Organism: Aspergillus fumigatus Af293. Proteins placed by automatic annotation (unreviewed entries).

Member. Genes: AFUA_7G05660 (Q4WGN6)
  ATP + H2O = ADP + phosphate + H(+) [RHEA:13065]

Pathway: polypeptide chain elongation (protein biosynthesis) in Aspergillus fumigatus Af293.
